Urate degradation in Mesorhizobium australicum WSM2073

Class: Purine metabolism. Proteins placed by automatic annotation (unreviewed entries).

Other members. Genes: Mesau_00343 (L0KCX6)
